# Vitamin B6 metabolism - Helicobacter bilis
KEGG pathway hbl00750
Organism: Helicobacter bilis (Prokaryotes > Bacteria > Campylobacterota > Helicobacter)
Genes are placed on KEGG's reference pathway by orthology. The organism may not use every step.
Class: Metabolism > Metabolism of cofactors and vitamins

## Reactions
- O-Phospho-4-hydroxy-L-threonine => 2-Amino-3-oxo-4-phosphonooxybutyrate. O-Phospho-4-hydroxy-L-threonine + NAD+ <=> 2-Amino-3-oxo-4-phosphonooxybutyrate + NADH + H+ (R05681, EC 1.1.1.262). Catalysed by 4-hydroxythreonine-4-phosphate dehydrogenase: XJ32_08555.
- 2-Amino-3-oxo-4-phosphonooxybutyrate => 3-Amino-2-oxopropyl phosphate. 2-Amino-3-oxo-4-phosphonooxybutyrate <=> 3-Amino-2-oxopropyl phosphate + CO2 (R07406, EC 1.1.1.262). Catalysed by 4-hydroxythreonine-4-phosphate dehydrogenase: XJ32_08555.
- 3-Amino-2-oxopropyl phosphate => Pyridoxine phosphate. 3-Amino-2-oxopropyl phosphate + 1-Deoxy-D-xylulose 5-phosphate <=> Pyridoxine phosphate + Orthophosphate + 2 H2O (R05838, EC 2.6.99.2). Catalysed by pyridoxine 5-phosphate synthase: XJ32_07965.
- O-Phospho-4-hydroxy-L-threonine => 4-Hydroxy-L-threonine. O-Phospho-4-hydroxy-L-threonine + H2O <=> 4-Hydroxy-L-threonine + Orthophosphate (R05086, EC 4.2.3.1). Catalysed by threonine synthase: XJ32_07465.
